13616 (GEMsforTrophicLevels): Transport reactions (part 12 of 20)
Organism: Monodelphis domestica
4139 reactions and 623 genes.

2112. HMR_2509
   (6Z,9Z,12Z,15Z,18Z,21Z)-tetracosahexaenoyl-CoA [cytosol] <=> (6Z,9Z,12Z,15Z,18Z,21Z)-tetracosahexaenoyl-CoA [peroxisome]
   Genes: ABCD1

2113. HMR_2547
   5-oxo-EPE [cytosol] <=> 5-oxo-EPE [peroxisome]

2114. HMR_3008
   ATP [cytosol] + H2O [cytosol] + propanoyl-CoA [cytosol] => ADP [cytosol] + H+ [cytosol] + Pi [cytosol] + propanoyl-CoA [peroxisome]
   Genes: DUSP9 or PNCK or SLC6A8 or BCAP31 or ABCD1 or PLXNB3 or SSR4 or PDZD4 or L1CAM or SRPK3
   Evidence: PMID 18619829

2115. HMR_5362
   propanoyl-CoA [cytosol] <=> propanoyl-CoA [peroxisome]

2116. HMR_3017
   (13Z)-eicosenoyl-CoA [cytosol] + ATP [cytosol] + H2O [cytosol] => (13Z)-eicosenoyl-CoA [peroxisome] + ADP [cytosol] + H+ [cytosol] + Pi [cytosol]
   Genes: DUSP9 or PNCK or SLC6A8 or BCAP31 or ABCD1 or PLXNB3 or SSR4 or PDZD4 or L1CAM or SRPK3
   Evidence: PMID 18619829

2117. HMR 3018
   tricosanoyl-CoA [cytosol] <=> tricosanoyl-CoA [peroxisome]
   Genes: ABCD1

2118. HMR_3020
   (15Z)-tetracosenoyl-CoA [cytosol] => (15Z)-tetracosenoyl-CoA [peroxisome]
   Genes: ABCD1

2119. HMR 3021
   12,15,18,21-tetracosatetraenoyl-CoA [cytosol] <=> 12,15,18,21-tetracosatetraenoyl-CoA [peroxisome]
   Genes: ABCD1

2120. HMR_3022
   hexacosanoyl-CoA [cytosol] <=> hexacosanoyl-CoA [peroxisome]
   Genes: ABCD1
   Evidence: PMID 18757502

2121. HMR 3023
   hexacosenoyl-CoA [cytosol] => hexacosenoyl-CoA [peroxisome]
   Genes: ABCD1

2122. HMR_3024
   (9Z,12Z,15Z,18Z,21Z)-tetracosapentaenoyl-CoA [cytosol] <=> (9Z,12Z,15Z,18Z,21Z)-tetracosapentaenoyl-CoA [peroxisome]
   Genes: ABCD1

2123. HMR_3025
   (9Z,12Z,15Z,18Z)-tetracosatetraenoyl-CoA [cytosol] <=> (9Z,12Z,15Z,18Z)-tetracosatetraenoyl-CoA [peroxisome]
   Genes: ABCD1

2124. HMR_3473
   AMP [peroxisome] + ATP [cytosol] => AMP [cytosol] + ATP [peroxisome]
   Genes: SLC25A17
   Evidence: PMID 16756494, 9874197, 12445829, 14598172, 18406340, 9759482

2125. HMR_3947
   H2O2 [cytosol] <=> H2O2 [peroxisome]

2126. HMR_4469
   hydroxypyruvate [cytosol] <=> hydroxypyruvate [peroxisome]

2127. HMR_4890
   H2O [cytosol] <=> H2O [peroxisome]
   Evidence: PMID 3888072, 4684694

2128. HMR_4900
   O2 [cytosol] <=> O2 [peroxisome]

2129. HMR_4908
   ADP [cytosol] + ATP [peroxisome] <=> ADP [peroxisome] + ATP [cytosol]
   Genes: NME7 or NME5 or ENSMODG00000016134 or AK9 or NME1 or NME4 or ENSMODG00000047650
   Evidence: PMID 1459, 18406340, 8132483, 14598172

2130. HMR_4915
   CoA [cytosol] <=> CoA [peroxisome]
   Evidence: PMID 14598172

2131. HMR_4924
   CO2 [cytosol] <=> CO2 [peroxisome]
   Evidence: PMID 3888072, 911815

2132. HMR_4945
   formyl-CoA [cytosol] <=> formyl-CoA [peroxisome]
   Evidence: PMID 11300510, 16171773, 18288723, 3768436, 911815

2133. HMR_5344
   H+ [cytosol] + Pi [cytosol] <=> H+ [peroxisome] + Pi [peroxisome]
   Evidence: PMID 8691743

2134. HMR_5346
   PPi [cytosol] <=> PPi [peroxisome]
   Evidence: PMID 3031070, 6253473

2135. HMR_5453
   Na+ [cytosol] <=> Na+ [peroxisome]

2136. HMR_6937
   spermidine [cytosol] <=> spermidine [peroxisome]

2137. HMR_7590
   acylglycerone-phosphate [cytosol] <=> acylglycerone-phosphate [peroxisome]

2138. HMR_7596
   alkyl-glycerone-3-phosphate [cytosol] <=> alkyl-glycerone-3-phosphate [peroxisome]

2139. HMR_7707
   glyoxalate [cytosol] <=> glyoxalate [peroxisome]

2140. HMR_7771
   NAD+ [peroxisome] => NAD+ [cytosol]

2141. HMR_7775
   NADH [cytosol] => NADH [peroxisome]

2142. HMR_7777
   NADP+ [peroxisome] => NADP+ [cytosol]

2143. HMR_7779
   NADPH [cytosol] => NADPH [peroxisome]

2144. HMR_7782
   ADP [cytosol] <=> ADP [peroxisome]

2145. HMR_7783
   AMP [cytosol] <=> AMP [peroxisome]

2146. HMR_7785
   ATP [cytosol] <=> ATP [peroxisome]

2147. HMR_7788
   FADH2 [cytosol] <=> FADH2 [peroxisome]

2148. HMR_7790
   FAD [cytosol] <=> FAD [peroxisome]

2149. HMR_8020
   1-piperideine-6-carboxylate [cytosol] <=> 1-piperideine-6-carboxylate [peroxisome]

2150. HMR_8359
   acetaldehyde [cytosol] <=> acetaldehyde [peroxisome]

2151. HMR_8414
   O2- [cytosol] <=> O2- [peroxisome]

2152. HMR_8756
   ethanol [cytosol] <=> ethanol [peroxisome]

2153. HMR_8860
   urate [peroxisome] => urate [cytosol]

2154. HMR_8926
   NH3 [cytosol] <=> NH3 [peroxisome]

2155. HMR_9181
   D-arginine [cytosol] <=> D-arginine [peroxisome]

2156. Oxaloacetate transport, glycosomal
   OAA [peroxisome] <=> OAA [cytosol]

2157. Transport of Oxaloacetate, Proton Symport, EC 5.3.2.2
   H+ [cytosol] + OAA [cytosol] <=> H+ [extracellular] + OAA [extracellular]
   Evidence: PMID 10722937

2158. HMR_9017
   NADPH [cytosol] => NADPH [nucleus]

2159. HMR_1090
   acetyl-CoA [cytosol] <=> acetyl-CoA [nucleus]

2160. HMR 1095
   H+ [cytosol] <=> H+ [nucleus]

2161. HMR_4274
   deamido-NAD [cytosol] <=> deamido-NAD [nucleus]

2162. HMR_4277
   NH3 [cytosol] <=> NH3 [nucleus]

2163. HMR_4535
   CMP-N-acetylneuraminate [cytosol] <=> CMP-N-acetylneuraminate [nucleus]
   Genes: SLC35A1

2164. HMR_4538
   4alpha-hydroxytetrahydrobiopterin [cytosol] <=> 4alpha-hydroxytetrahydrobiopterin [nucleus]

2165. HMR_4893
   H2O [cytosol] <=> H2O [nucleus]

2166. HMR_4904
   O2 [cytosol] <=> O2 [nucleus]

2167. HMR_4916
   CoA [cytosol] <=> CoA [nucleus]
   Evidence: PMID 14598172

2168. HMR_5422
   PPi [cytosol] <=> PPi [nucleus]

2169. HMR_5423
   CTP [cytosol] <=> CTP [nucleus]

2170. HMR 6617
   thioredoxin [cytosol] <=> thioredoxin [nucleus]

2171. HMR 6619
   oxidized thioredoxin [cytosol] <=> oxidized thioredoxin [nucleus]

2172. HMR_7653
   5-pp-inspP5 [cytosol] <=> 5-pp-inspP5 [nucleus]

2173. HMR_7664
   biocytin [cytosol] <=> biocytin [nucleus]

2174. HMR_7712
   AMP [cytosol] <=> AMP [nucleus]

2175. HMR_7763
   H2O2 [cytosol] <=> H2O2 [nucleus]

2176. HMR_7764
   Pi [cytosol] <=> Pi [nucleus]

2177. HMR_7765
   SAM [cytosol] <=> SAM [nucleus]

2178. HMR_7767
   SAH [cytosol] <=> SAH [nucleus]

2179. HMR_7773
   NAD+ [cytosol] <=> NAD+ [nucleus]

2180. HMR_7786
   ATP [cytosol] <=> ATP [nucleus]

2181. HMR_7792
   GTP [cytosol] <=> GTP [nucleus]

2182. HMR_7795
   ITP [cytosol] <=> ITP [nucleus]

2183. HMR_7796
   UTP [cytosol] <=> UTP [nucleus]
   Genes: ((NUP107 or LOC100032503) and (LOC100017518 or ENSMODG00000016808 or NUP43) and NUP37 and NUP85 and NUP98 and NUP133 and NUP160) or LOC100015414 or ENSMODG00000002914 or NUP188 or NUP50 or NUP210 or NUP58 or NUP35 or NUP153 or NUP214 or NUP93 or ENSMODG00000014060 or NUP210L or NUP54 or ENSMODG00000019900 or NUP155 or LENG9 or NUP42 or ENSMODG00000039426 or ENSMODG00000040599 or ENSMODG00000041270 or ENSMODG00000046154

2184. HMR_7855
   dITP [cytosol] <=> dITP [nucleus]

2185. HMR_7857
   dTTP [cytosol] <=> dTTP [nucleus]

2186. HMR_7860
   dCTP [cytosol] <=> dCTP [nucleus]

2187. HMR_7861
   dATP [cytosol] <=> dATP [nucleus]

2188. HMR_7862
   dGTP [cytosol] <=> dGTP [nucleus]

2189. HMR_7877
   dIDP [cytosol] <=> dIDP [nucleus]

2190. HMR_8028
   [protein]-N6,N6,N6-trimethyl-L-lysine [nucleus] => [protein]-N6,N6,N6-trimethyl-L-lysine [endoplasmic reticulum]

2191. HMR_8082
   cGMP [cytosol] <=> cGMP [nucleus]

2192. HMR_8412
   O2- [cytosol] <=> O2- [nucleus]

2193. HMR_8639
   DNA [cytosol] <=> DNA [nucleus]
   Genes: (NUP107 or LOC100032503) and (GLE1 or ENSMODG00000037337 or ENSMODG00000038275 or ENSMODG00000038943 or ENSMODG00000047356 or ENSMODG00000049668) and (LOC100017518 or ENSMODG00000016808 or NUP43) and (LOC100015414 or ENSMODG00000019900 or ENSMODG00000039426) and NUP37 and ENSMODG00000002914 and SEC13 and AHCTF1 and NUP188 and NUP50 and NUP85 and NUP98 and NUP210 and NUP58 and NUP133 and NUP35 and NUP153 and TPR and NUP214 and NUP93 and ENSMODG00000014060 and LOC100024333 and RAE1 and NUP54 and NUP160 and NUP155 and NDC1 and SEH1L and NUP42 and ENSMODG00000040599

2194. HMR_8789
   nicotinamide D-ribonucleotide [cytosol] <=> nicotinamide D-ribonucleotide [nucleus]

2195. HMR_8837
   phosphatidylinositol-4,5-bisphosphate [cytosol] <=> phosphatidylinositol-4,5-bisphosphate [nucleus]

2196. HMR_8838
   1-phosphatidyl-1D-myo-inositol-4-phosphate [cytosol] <=> 1-phosphatidyl-1D-myo-inositol-4-phosphate [nucleus]

2197. HMR_8839
   1D-myo-inositol-1,3,4,5,6-pentakisphosphate [cytosol] <=> 1D-myo-inositol-1,3,4,5,6-pentakisphosphate [nucleus]

2198. HMR_8840
   1D-myo-inositol-1,3,4,6-tetrakisphosphate [cytosol] <=> 1D-myo-inositol-1,3,4,6-tetrakisphosphate [nucleus]

2199. HMR_8841
   1D-myo-inositol-1,4-bisphosphate [cytosol] <=> 1D-myo-inositol-1,4-bisphosphate [nucleus]

2200. HMR_8842
   inositol-1-phosphate [cytosol] <=> inositol-1-phosphate [nucleus]

2201. HMR_8843
   myo-inositol-hexakisphosphate [cytosol] <=> myo-inositol-hexakisphosphate [nucleus]

2202. HMR_8844
   1D-myo-inositol-bisdiphosphate-tetrakisphosphate [cytosol] <=> 1D-myo-inositol-bisdiphosphate-tetrakisphosphate [nucleus]

2203. HMR_8845
   triphosphate [cytosol] <=> triphosphate [nucleus]

2204. HMR_8909
   IDP [cytosol] <=> IDP [nucleus]

2205. HMR_9673
   tetrahydrobiopterin [nucleus] <=> tetrahydrobiopterin [cytosol]

2206. Transport of 5,6,7,8-Tetrahydrobiopterin
   tetrahydrobiopterin [cytosol] <=> tetrahydrobiopterin [extracellular]
   Evidence: PMID 24870542

2207. HMR 9674
   1,2-diacylglycerol-LD-TAG pool [nucleus] => 1,2-diacylglycerol-LD-TAG pool [cytosol]

2208. Diacylglycerol Transport, EC 2.7.1.107
   1,2-diacylglycerol-LD-TAG pool [extracellular] <=> 1,2-diacylglycerol-LD-TAG pool [cytosol]

2209. HMR_8638
   se-adenosylselenomethionine [cytosol] <=> se-adenosylselenomethionine [nucleus]

2210. HMR_8642
   se-adenosyl-L-selenohomocysteine [cytosol] <=> se-adenosyl-L-selenohomocysteine [nucleus]

2211. HMR_4314
   D-glucitol [cytosol] <=> D-glucitol [lysosome]
   Genes: COPE or COPB1 or COPG1 or COPA or ARCN1 or COPG2 or COPB2

2212. HMR_9016
   NADPH [cytosol] => NADPH [lysosome]

2213. HMR_9018
   ADP [cytosol] => ADP [lysosome]

2214. HMR_0791
   D-galactosyl-N-acylsphingosine [cytosol] <=> D-galactosyl-N-acylsphingosine [lysosome]

2215. HMR_0796
   SM pool [cytosol] <=> SM pool [lysosome]

2216. HMR 5249
   SM pool [lysosome] => SM pool [endoplasmic reticulum]

2217. HMR 0771
   SM pool [cytosol] <=> SM pool [endoplasmic reticulum]

2218. HMR_0798
   sphingosine [cytosol] <=> sphingosine [lysosome]

2219. HMR_0802
   globotriaosylceramide [cytosol] <=> globotriaosylceramide [lysosome]

2220. HMR 0831
   GM1 [cytosol] <=> GM1 [lysosome]

2221. HMR 0913
   psychosine [cytosol] <=> psychosine [lysosome]

2222. HMR_0929
   PAPS [cytosol] <=> PAPS [lysosome]

2223. HMR_2040
   estrone [cytosol] <=> estrone [lysosome]

2224. HMR 2087
   4-hydroxy-17beta-estradiol [cytosol] <=> 4-hydroxy-17beta-estradiol [lysosome]

2225. HMR 2090
   17beta-estradiol-3,4-semiquinone [cytosol] <=> 17beta-estradiol-3,4-semiquinone [lysosome]

2226. HMR_2101
   17beta-estradiol-2,3-semiquinone [cytosol] <=> 17beta-estradiol-2,3-semiquinone [lysosome]

2227. HMR_3987
   chitobiose [extracellular] => chitobiose [lysosome]
   Evidence: PMID 17267599

2228. HMR_4887
   H2O [cytosol] => H2O [lysosome]
   Evidence: PMID 3888072, 4684694

2229. HMR_4903
   O2 [cytosol] <=> O2 [lysosome]

2230. HMR_4907
   ADP [lysosome] + ATP [cytosol] => ADP [cytosol] + ATP [lysosome]
   Genes: NME7 or NME5 or ENSMODG00000016134 or AK9 or NME1 or NME4 or ENSMODG00000047650
   Evidence: PMID 1459, 18406340, 8132483, 14598172

2231. HMR_4962
   N-acetylglucosamine [lysosome] => N-acetylglucosamine [cytosol]
   Evidence: PMID 3988731, 6706970, 7050120

2232. HMR_4960
   N-acetylglucosamine [cytosol] <=> N-acetylglucosamine [endoplasmic reticulum]
   Evidence: PMID 3988731, 6706970, 7050120

2233. HMR_4961
   N-acetylglucosamine [lysosome] <=> N-acetylglucosamine [endoplasmic reticulum]
   Evidence: PMID 3988731, 6706970, 7050120

2234. HMR_5047
   Pi [lysosome] => Pi [cytosol]
   Genes: SLC25A19
   Evidence: PMID 8691743

2235. HMR_5048
   arginine [lysosome] => arginine [cytosol]
   Genes: LOC100024692 or LOC100029470 or LOC100029463
   Evidence: PMID 17466261, 7718542, 10049700, 10072483, 10391915, 10574970, 11004451, 11311135, 11389679, 11557028, 11564694, 11742812, 11827462, 12117417, 12824232, 14574404, 14770310, 7690540, 9751058, 9759917, 12883891, 16288981, 1904693, 4424190, 6432599, 9868191, 15465786, 16082501

2236. HMR_5049
   asparagine [lysosome] => asparagine [cytosol]
   Genes: LOC100024692 or LOC100029470 or LOC100029463
   Evidence: PMID 11452978

2237. HMR_5050
   aspartate [lysosome] => aspartate [cytosol]
   Genes: LOC100024692 or LOC100029470 or LOC100029463

2238. HMR_5051
   cysteine [lysosome] => cysteine [cytosol]
   Genes: LOC100024692 or LOC100029470 or LOC100029463
   Evidence: PMID 911815

2239. HMR_5052
   glutamine [lysosome] => glutamine [cytosol]
   Genes: LOC100024692 or LOC100029470 or LOC100029463
   Evidence: PMID 11311135, 11742806, 15280038, 16785209, 9829974

2240. HMR_5053
   glycine [lysosome] => glycine [cytosol]
   Genes: LOC100024692 or LOC100029470 or LOC100029463
   Evidence: PMID 16171773, 911815

2241. HMR_5054
   histidine [lysosome] => histidine [cytosol]
   Genes: LOC100024692 or LOC100029470 or LOC100029463
   Evidence: PMID 14770310, 11004451, 15465786, 16082501, 17466261, 7718542, 10049700, 10072483, 10391915, 10574970, 11311135, 11389679, 11557028, 11564694, 11742812, 11827462, 12117417, 12824232, 14574404, 7690540, 9751058, 9759917, 12883891, 16288981, 1904693, 4424190, 6432599, 9868191

2242. HMR_5055
   leucine [lysosome] => leucine [cytosol]
   Genes: LOC100024692 or LOC100029470 or LOC100029463
   Evidence: PMID 911815, 12930836, 16288981

2243. HMR_5056
   lysine [lysosome] => lysine [cytosol]
   Genes: LOC100024692 or LOC100029470 or LOC100029463
   Evidence: PMID 17466261, 7718542, 10049700, 10072483, 10391915, 10574970, 11004451, 11311135, 11389679, 11557028, 11564694, 11742812, 11827462, 12117417, 12824232, 14574404, 14770310, 7690540, 9751058, 9759917, 12883891, 16288981, 1904693, 4424190, 6432599, 9868191, 15465786, 16082501

2244. HMR_5057
   methionine [lysosome] => methionine [cytosol]
   Genes: LOC100024692 or LOC100029470 or LOC100029463
   Evidence: PMID 12930836, 16288981, 911815, 10049700, 10574970, 11389679, 11557028, 11564694, 12824232, 14574404

2245. HMR_5058
   phenylalanine [lysosome] => phenylalanine [cytosol]
   Genes: LOC100024692 or LOC100029470 or LOC100029463
   Evidence: PMID 10049700, 10574970, 11389679, 11557028, 11564694, 12824232, 14574404

2246. HMR_5059
   proline [lysosome] => proline [cytosol]
   Genes: LOC100024692 or LOC100029470 or LOC100029463
   Evidence: PMID 11004451, 911815

2247. HMR_5060
   serine [lysosome] => serine [cytosol]
   Genes: LOC100024692 or LOC100029470 or LOC100029463
   Evidence: PMID 11004451, 911815

2248. HMR_5061
   tryptophan [lysosome] => tryptophan [cytosol]
   Genes: LOC100024692 or LOC100029470 or LOC100029463

2249. HMR_5062
   tyrosine [lysosome] => tyrosine [cytosol]
   Genes: OCA2 or LOC100024692 or LOC100029470 or LOC100029463
   Evidence: PMID 12930836, 16288981, 911815, 10049700, 10574970, 11389679, 11557028, 11564694, 12824232, 14574404

2250. HMR_5063
   valine [lysosome] => valine [cytosol]
   Genes: LOC100024692 or LOC100029470 or LOC100029463

2251. HMR_5064
   alanine [lysosome] => alanine [cytosol]
   Genes: LOC100024692 or LOC100029470 or LOC100029463
   Evidence: PMID 4684694, 911815

2252. HMR_5065
   isoleucine [lysosome] => isoleucine [cytosol]
   Genes: LOC100024692 or LOC100029470 or LOC100029463
   Evidence: PMID 11004451, 11078698, 11311135, 11742806, 16785209, 911815

2253. HMR_5066
   threonine [lysosome] => threonine [cytosol]
   Genes: LOC100024692 or LOC100029470 or LOC100029463
   Evidence: PMID 911815

2254. HMR_5067
   glutamate [lysosome] => glutamate [cytosol]
   Genes: LOC100024692 or LOC100029470 or LOC100029463

2255. HMR_5226
   GM2A [cytosol] => GM2A [lysosome]

2256. HMR_5228
   apocytochrome-C [cytosol] => apocytochrome-C [lysosome]

2257. HMR_5230
   LPL [cytosol] => LPL [lysosome]

2258. HMR 7199
   [protein]-L-serine [cytosol] <=> [protein]-L-serine [lysosome]

2259. HMR 7198
   [protein]-L-serine [lysosome] <=> [protein]-L-serine [endoplasmic reticulum]

2260. HMR 7432
   [protein]-L-serine [Golgi apparatus] <=> [protein]-L-serine [lysosome]

2261. HMR_7252
   D-xylose [lysosome] => D-xylose [cytosol]

2262. HMR_7283
   [protein]-L-asparagine [cytosol] <=> [protein]-L-asparagine [lysosome]

2263. HMR_7284
   [protein]-L-asparagine [lysosome] <=> [protein]-L-asparagine [endoplasmic reticulum]

2264. HMR_7430
   mannose [lysosome] => mannose [cytosol]

2265. HMR_4973
   mannose [cytosol] <=> mannose [extracellular]
   Genes: SLC2A2 or SLC2A1
   Evidence: PMID 12750891

2266. HMR_4975
   mannose [extracellular] + Na+ [extracellular] => mannose [cytosol] + Na+ [cytosol]
   Genes: ENSMODG00000001399 or ENSMODG00000043348

2267. HMR_7470
   UDP-N-acetyl-D-galactosamine [cytosol] <=> UDP-N-acetyl-D-galactosamine [lysosome]

2268. HMR_7710
   adenine [cytosol] <=> adenine [lysosome]
   Genes: SLC29A3

2269. HMR 7711
   AMP [cytosol] <=> AMP [lysosome]

2270. HMR 7720
   CMP [cytosol] <=> CMP [lysosome]

2271. HMR 7724
   dTMP [cytosol] <=> dTMP [lysosome]

2272. HMR_7730
   CoA [cytosol] <=> CoA [lysosome]

2273. HMR_7732
   dephospho-CoA [cytosol] <=> dephospho-CoA [lysosome]

2274. HMR_7762
   H2O2 [cytosol] <=> H2O2 [lysosome]

2275. HMR_7799
   ATP [cytosol] + 3 H+ [cytosol] + H2O [cytosol] => ADP [cytosol] + 4 H+ [lysosome] + Pi [cytosol]
   Genes: ATP6V0B or ATP6V0D1 or ATP6V0D2 or ATP6AP1 or ATP6V1H or LOC100009856 or ENSMODG00000012444 or ATP6V0A2 or ATP6V0A4 or ATP6V0A1 or TCIRG1 or LOC100018100 or ATP6V0C or LOC100023092 or LOC107649056

2276. HMR_7907
   de-Fuc form of PA6 [extracellular] => de-Fuc form of PA6 [lysosome]

2277. HMR_7927
   10-formyl-THF [cytosol] <=> 10-formyl-THF [lysosome]

2278. HMR_8118
   pentaglutamyl-folate(DHF) [cytosol] => pentaglutamyl-folate(DHF) [lysosome]

2279. HMR_8131
   dihydrofolate [cytosol] <=> dihydrofolate [lysosome]

2280. HMR_8196
   beta-GalNAc-globoside [cytosol] <=> beta-GalNAc-globoside [lysosome]

2281. HMR_8200
   alpha-GalNAc-globoside [cytosol] <=> alpha-GalNAc-globoside [lysosome]

2282. HMR_8203
   globoside [cytosol] <=> globoside [lysosome]

2283. HMR_8208
   sulfatide galactocerebroside [cytosol] <=> sulfatide galactocerebroside [lysosome]

2284. HMR_8216
   digalactosylceramide [cytosol] <=> digalactosylceramide [lysosome]

2285. HMR_8370
   N-acetylgalactosamine [lysosome] => N-acetylgalactosamine [cytosol]

2286. HMR_8193
   N-acetylgalactosamine [cytosol] <=> N-acetylgalactosamine [Golgi apparatus]

2287. N-Acetylgalactosamine Export
   N-acetylgalactosamine [cytosol] => N-acetylgalactosamine [extracellular]
   Evidence: PMID 25901891

2288. HMR_8491
   dAMP [cytosol] <=> dAMP [lysosome]

2289. HMR 8588
   maltose [cytosol] <=> maltose [lysosome]

2290. HMR 8590
   maltotriose [cytosol] <=> maltotriose [lysosome]

2291. HMR_8753
   methanol [cytosol] <=> methanol [lysosome]

2292. HMR_8765
   galactose [lysosome] => galactose [cytosol]

2293. HMR_4858
   galactose [cytosol] <=> galactose [extracellular]
   Genes: SLC2A2 or SLC2A10 or SLC2A1 or SLC2A8
   Evidence: PMID 11780753, 11882499, 12750891, 16669350, 1701966, 3399500

2294. HMR_8876
   galactose [extracellular] + Na+ [extracellular] => galactose [cytosol] + Na+ [cytosol]
   Genes: ENSMODG00000001399 or ENSMODG00000043348

2295. D-Galactose Transport via Proton Symport, EC 2.4.1.92
   galactose [extracellular] + 2 H+ [extracellular] <=> galactose [cytosol] + 2 H+ [cytosol]
   Genes: LOC100028951
   Evidence: PMID 11024018, 11034615, 12748858, 2490366, 8063771

2296. HMR_8877
   galactose [extracellular] + 2 Na+ [extracellular] => galactose [cytosol] + 2 Na+ [cytosol]
   Genes: LOC100028951

2297. Transport of D-Galactose from Extracellular Space to Cytosol of Mucosal Cells in Small Intestine
   ATP [cytosol] + galactose [extracellular] + H2O [cytosol] + 2 Na+ [extracellular] => ADP [cytosol] + galactose [cytosol] + H+ [cytosol] + 2 Na+ [cytosol] + Pi [cytosol]
   Genes: LOC100028951
   Evidence: PMID 20522896, 14642859

2298. HMR_8858
   UDP [cytosol] <=> UDP [lysosome]

2299. HMR_8875
   6-deoxy-L-galactose [lysosome] => 6-deoxy-L-galactose [cytosol]

2300. HMR_8885
   glucose [lysosome] => glucose [cytosol]

2301. HMR_5029
   glucose [cytosol] <=> glucose [extracellular]
   Genes: SLC5A2 or SLC2A9 or SLC2A4 or LOC100010471 or SLC2A6 or SLC2A2 or SLC2A10 or SLC2A1 or SLC2A12 or SLC2A8 or SLC2A7 or ENSMODG00000050951
   Evidence: PMID 11780753, 11780754, 11882499, 16314530, 16669350, 9770484

2302. HMR_5450
   glucose [extracellular] + Na+ [extracellular] => glucose [cytosol] + Na+ [cytosol]
   Genes: SLC5A10 or SLC5A2 or ENSMODG00000001399 or SLC5A12 or SLC5A11 or ENSMODG00000043348
   Evidence: PMID 12748858

2303. HMR_7675
   glucose [cytosol] <=> glucose [Golgi apparatus]
   Genes: SLC2A1

2304. HMR_5027
   glucose [cytosol] <=> glucose [endoplasmic reticulum]
   Genes: SLC2A1
   Evidence: PMID 11780753, 11780754, 11882499, 16314530, 16669350, 9770484

2305. Glucose Transport via Membrane Vesicle, EC 3.2.1.31
   glucose [endoplasmic reticulum] => glucose [extracellular]
   Evidence: PMID 11882499

2306. HMR_8884
   glucose [extracellular] + 2 Na+ [extracellular] => glucose [cytosol] + 2 Na+ [cytosol]
   Genes: LOC100028951

2307. Transport of D-Glucose  via Proton Symport, EC 3.2.1.50
   glucose [extracellular] + 2 H+ [extracellular] <=> glucose [cytosol] + 2 H+ [cytosol]
   Genes: LOC100028951
   Evidence: PMID 11024018, 11034615, 12748858, 2490366, 8063771

2308. Transport of D-Glucose from Extracellular Space to Cytosol of Mucosal Cells in Small Intestine
   ATP [cytosol] + glucose [extracellular] + H2O [cytosol] + 2 Na+ [extracellular] => ADP [cytosol] + glucose [cytosol] + H+ [cytosol] + 2 Na+ [cytosol] + Pi [cytosol]
   Genes: LOC100028951
   Evidence: PMID 20522896, 14642859

2309. HMR_8908
   H+ [cytosol] + L-iduronic acid [cytosol] <=> H+ [lysosome] + L-iduronic acid [lysosome]
   Genes: SLC17A5

2310. HMR_9672
   fatty acid pool [lysosome] => fatty acid pool [cytosol]

2311. HMR_8720
   fatty acid pool [cytosol] => fatty acid pool [extracellular]

2312. fatty acid pool transport (Cytosol to Peroxisome)
   fatty acid pool [cytosol] <=> fatty acid pool [peroxisome]

2313. HMR_0612
   CDP-diacylglycerol-LD-PI pool [lysosome] => CDP-diacylglycerol-LD-PI pool [endoplasmic reticulum]

2314. HMR_5248
   TAG-LD pool [lysosome] => TAG-LD pool [endoplasmic reticulum]
   Evidence: PMID 10856719

2315. HMR_0664
   TAG-LD pool [cytosol] <=> TAG-LD pool [endoplasmic reticulum]
   Genes: DAGLB
   Evidence: PMID 10856719

2316. HMR_5250
   PI pool [lysosome] => PI pool [endoplasmic reticulum]

2317. HMR 0467
   PI pool [cytosol] <=> PI pool [endoplasmic reticulum]

2318. HMR_5251
   PC-LD pool [lysosome] => PC-LD pool [endoplasmic reticulum]

2319. HMR_0461
   PC-LD pool [cytosol] <=> PC-LD pool [endoplasmic reticulum]
   Genes: PCTP

2320. HMR_5252
   PE-LD pool [lysosome] => PE-LD pool [endoplasmic reticulum]

2321. HMR_0464
   PE-LD pool [cytosol] <=> PE-LD pool [endoplasmic reticulum]

2322. Transport of Lysophosphatidylethanolamine
   2 PE-LD pool [cytosol] <=> 2 PE-LD pool [endoplasmic reticulum]
   Genes: FABP1
   Evidence: PMID 9555061, 9054409, 9082452

2323. HMR_5253
   PS-LD pool [lysosome] => PS-LD pool [endoplasmic reticulum]

2324. HMR_0466
   PS-LD pool [cytosol] <=> PS-LD pool [endoplasmic reticulum]

2325. HMR_5255
   2-lysolecithin pool [lysosome] => 2-lysolecithin pool [endoplasmic reticulum]

2326. HMR_0462
   2-lysolecithin pool [cytosol] <=> 2-lysolecithin pool [endoplasmic reticulum]

2327. HMR_9738
   (10Z)-heptadecenoic acid [lysosome] => (10Z)-heptadecenoic acid [cytosol]

2328. HMR_9739
   (11Z,14Z)-eicosadienoic acid [lysosome] => (11Z,14Z)-eicosadienoic acid [cytosol]

2329. HMR_9740
   (11Z,14Z,17Z)-eicosatrienoic acid [lysosome] => (11Z,14Z,17Z)-eicosatrienoic acid [cytosol]

2330. HMR_9741
   (13Z)-eicosenoic acid [lysosome] => (13Z)-eicosenoic acid [cytosol]

2331. HMR_9742
   (13Z)-octadecenoic acid [lysosome] => (13Z)-octadecenoic acid [cytosol]

2332. HMR_9743
   (13Z,16Z)-docosadienoic acid [lysosome] => (13Z,16Z)-docosadienoic acid [cytosol]

2333. HMR_9744
   (4Z,7Z,10Z,13Z,16Z)-DPA [lysosome] => (4Z,7Z,10Z,13Z,16Z)-DPA [cytosol]

2334. HMR_9745
   (6Z,9Z)-octadecadienoic acid [lysosome] => (6Z,9Z)-octadecadienoic acid [cytosol]

2335. HMR_9746
   (6Z,9Z,12Z,15Z,18Z)-TPA [lysosome] => (6Z,9Z,12Z,15Z,18Z)-TPA [cytosol]

2336. HMR_9747
   (6Z,9Z,12Z,15Z,18Z,21Z)-THA [lysosome] => (6Z,9Z,12Z,15Z,18Z,21Z)-THA [cytosol]

2337. HMR_9748
   (7Z)-octadecenoic acid [lysosome] => (7Z)-octadecenoic acid [cytosol]

2338. HMR_9749
   (7Z)-tetradecenoic acid [lysosome] => (7Z)-tetradecenoic acid [cytosol]

2339. HMR_9750
   (9E)-tetradecenoic acid [lysosome] => (9E)-tetradecenoic acid [cytosol]

2340. HMR_9751
   (9Z,12Z,15Z,18Z)-TTA [lysosome] => (9Z,12Z,15Z,18Z)-TTA [cytosol]

2341. HMR_9752
   (9Z,12Z,15Z,18Z,21Z)-TPA [lysosome] => (9Z,12Z,15Z,18Z,21Z)-TPA [cytosol]

2342. HMR_9753
   10,13,16,19-docosatetraenoic acid [lysosome] => 10,13,16,19-docosatetraenoic acid [cytosol]

2343. HMR_9754
   10,13,16-docosatriynoic acid [lysosome] => 10,13,16-docosatriynoic acid [cytosol]

2344. HMR_9755
   12,15,18,21-tetracosatetraenoic acid [lysosome] => 12,15,18,21-tetracosatetraenoic acid [cytosol]

2345. HMR_9756
   13,16,19-docosatrienoic acid [lysosome] => 13,16,19-docosatrienoic acid [cytosol]

2346. HMR_9757
   7-palmitoleic acid [lysosome] => 7-palmitoleic acid [cytosol]

2347. HMR_9758
   8,11-eicosadienoic acid [lysosome] => 8,11-eicosadienoic acid [cytosol]

2348. HMR_9759
   9-eicosenoic acid [lysosome] => 9-eicosenoic acid [cytosol]

2349. HMR_9760
   9-heptadecylenic acid [lysosome] => 9-heptadecylenic acid [cytosol]

2350. HMR_9761
   adrenic acid [lysosome] => adrenic acid [cytosol]

2351. HMR_9762
   arachidonate [lysosome] => arachidonate [cytosol]

2352. HMR_9763
   behenic acid [lysosome] => behenic acid [cytosol]

2353. HMR_9764
   cerotic acid [lysosome] => cerotic acid [cytosol]

2354. HMR_9765
   cis-cetoleic acid [lysosome] => cis-cetoleic acid [cytosol]

2355. HMR_9766
   cis-erucic acid [lysosome] => cis-erucic acid [cytosol]

2356. HMR_9767
   cis-gondoic acid [lysosome] => cis-gondoic acid [cytosol]

2357. HMR_9768
   cis-vaccenic acid [lysosome] => cis-vaccenic acid [cytosol]

2358. HMR_9769
   DHA [lysosome] => DHA [cytosol]

2359. HMR_9770
   dihomo-gamma-linolenate [lysosome] => dihomo-gamma-linolenate [cytosol]

2360. HMR_9771
   DPA [lysosome] => DPA [cytosol]

2361. HMR_9772
   eicosanoate [lysosome] => eicosanoate [cytosol]

2362. HMR_9773
   elaidate [lysosome] => elaidate [cytosol]

2363. HMR_9774
   EPA [lysosome] => EPA [cytosol]

2364. HMR_9775
   gamma-linolenate [lysosome] => gamma-linolenate [cytosol]

2365. HMR_9776
   henicosanoic acid [lysosome] => henicosanoic acid [cytosol]

2366. HMR_9777
   lauric acid [lysosome] => lauric acid [cytosol]

2367. HMR_9778
   lignocerate [lysosome] => lignocerate [cytosol]

2368. HMR_9779
   linoleate [lysosome] => linoleate [cytosol]

2369. HMR_9780
   linolenate [lysosome] => linolenate [cytosol]

2370. HMR_9781
   margaric acid [lysosome] => margaric acid [cytosol]

2371. HMR_9782
   mead acid [lysosome] => mead acid [cytosol]

2372. HMR_9783
   myristic acid [lysosome] => myristic acid [cytosol]

2373. HMR_9784
   nervonic acid [lysosome] => nervonic acid [cytosol]

2374. HMR_0339
   ATP [cytosol] + H2O [cytosol] + nervonic acid [cytosol] => ADP [cytosol] + H+ [cytosol] + nervonic acid [extracellular] + Pi [cytosol]
   Genes: ABCA1

2375. HMR_0336
   nervonic acid [extracellular] => nervonic acid [cytosol]
   Genes: SLC27A1 or SLC27A4 or ENSMODG00000006483 or FABP5 or FABP6 or FABP1 or CD36 or ENSMODG00000017087 or SLC27A3 or FABP7 or FABP2 or LOC100026824

2376. HMR_8947, EC 6.2.1.-
   Na+ [extracellular] + nervonic acid [extracellular] => Na+ [cytosol] + nervonic acid [cytosol]
   Genes: SLC27A1 or SLC27A4 or SLC27A3

2377. Transport of 15-Tetracosenoate, Diffusion
   ATP [cytosol] + H2O [cytosol] + nervonic acid [extracellular] => ADP [cytosol] + H+ [cytosol] + nervonic acid [cytosol] + Pi [cytosol]
   Genes: SLC27A2 or SLC27A1 or SLC27A4 or SLC27A3 or SLC27A5
   Evidence: PMID 16868315, 17901542, 17495600

2378. HMR_9785
   nonadecylic acid [lysosome] => nonadecylic acid [cytosol]

2379. HMR 0281
   ATP [cytosol] + H2O [cytosol] + nonadecylic acid [cytosol] => ADP [cytosol] + H+ [cytosol] + nonadecylic acid [extracellular] + Pi [cytosol]
   Genes: ABCA1

2380. HMR 0278
   nonadecylic acid [extracellular] => nonadecylic acid [cytosol]
   Genes: SLC27A1 or SLC27A4 or ENSMODG00000006483 or FABP5 or FABP6 or FABP1 or CD36 or ENSMODG00000017087 or SLC27A3 or FABP7 or FABP2 or LOC100026824

2381. HMR_9786
   oleate [lysosome] => oleate [cytosol]

2382. HMR_0265
   ATP [cytosol] + H2O [cytosol] + oleate [cytosol] => ADP [cytosol] + H+ [cytosol] + oleate [extracellular] + Pi [cytosol]
   Genes: ABCA1
   Evidence: PMID 16858612

2383. HMR_0262
   oleate [extracellular] => oleate [cytosol]
   Genes: SLC27A1 or SLC27A4 or ENSMODG00000006483 or FABP5 or FABP6 or FABP1 or CD36 or ENSMODG00000017087 or SLC27A3 or FABP7 or FABP2 or LOC100026824
   Evidence: PMID 12883891, 12856180, 11023036, 1554704, 18021224, 4553030, 793184, 8725559, 8781017, 12739169

2384. HMR_8940, EC 6.2.1.-
   Na+ [extracellular] + oleate [extracellular] => Na+ [cytosol] + oleate [cytosol]
   Genes: SLC27A1 or SLC27A4 or SLC27A3

2385. Uptake of Octadecenoate
   ATP [cytosol] + CoA [cytosol] + oleate [extracellular] => AMP [cytosol] + oleoyl-CoA [cytosol] + PPi [cytosol]
   Genes: SLC27A4
   Evidence: PMID 10518211, 20086080, 12856180

2386. Fatty Acid Intracellular Transport
   oleoyl-CoA [cytosol] <=> oleoyl-CoA [peroxisome]

2387. Postulated Transport Reaction, EC 2.3.1.86
   oleoyl-CoA [cytosol] <=> oleoyl-CoA [mitochondria]

2388. HMR_9787
   omega-3-arachidonic acid [lysosome] => omega-3-arachidonic acid [cytosol]

2389. HMR 0359
   ATP [cytosol] + H2O [cytosol] + omega-3-arachidonic acid [cytosol] => ADP [cytosol] + H+ [cytosol] + omega-3-arachidonic acid [extracellular] + Pi [cytosol]
   Genes: ABCA1

2390. HMR_0356
   omega-3-arachidonic acid [extracellular] => omega-3-arachidonic acid [cytosol]
   Genes: SLC27A1 or SLC27A4 or ENSMODG00000006483 or FABP5 or FABP6 or FABP1 or CD36 or ENSMODG00000017087 or SLC27A3 or FABP7 or FABP2 or LOC100026824

2391. HMR_9788
   palmitate [lysosome] => palmitate [cytosol]

2392. HMR_9789
   palmitolate [lysosome] => palmitolate [cytosol]

2393. HMR_9790
   pentadecylic acid [lysosome] => pentadecylic acid [cytosol]

2394. HMR 0215
   ATP [cytosol] + H2O [cytosol] + pentadecylic acid [cytosol] => ADP [cytosol] + H+ [cytosol] + pentadecylic acid [extracellular] + Pi [cytosol]
   Genes: ABCA1

2395. HMR_0212
   pentadecylic acid [extracellular] => pentadecylic acid [cytosol]
   Genes: SLC27A1 or SLC27A4 or ENSMODG00000006483 or FABP5 or FABP6 or FABP1 or CD36 or ENSMODG00000017087 or SLC27A3 or FABP7 or FABP2 or LOC100026824

2396. HMR_9791
   physeteric acid [lysosome] => physeteric acid [cytosol]

2397. HMR 0211
   ATP [cytosol] + H2O [cytosol] + physeteric acid [cytosol] => ADP [cytosol] + H+ [cytosol] + physeteric acid [extracellular] + Pi [cytosol]
   Genes: ABCA1

2398. HMR 0208
   physeteric acid [extracellular] => physeteric acid [cytosol]
   Genes: SLC27A1 or SLC27A4 or ENSMODG00000006483 or FABP5 or FABP6 or FABP1 or CD36 or ENSMODG00000017087 or SLC27A3 or FABP7 or FABP2 or LOC100026824

2399. HMR_9792
   stearate [lysosome] => stearate [cytosol]

2400. HMR 0253
   ATP [cytosol] + H2O [cytosol] + stearate [cytosol] => ADP [cytosol] + H+ [cytosol] + Pi [cytosol] + stearate [extracellular]
   Genes: ABCA1
   Evidence: PMID 16858612

2401. HMR_0248
   stearate [extracellular] => stearate [cytosol]
   Genes: SLC27A1 or SLC27A4 or ENSMODG00000006483 or FABP5 or FABP6 or FABP1 or CD36 or ENSMODG00000017087 or SLC27A3 or FABP7 or FABP2 or LOC100026824
   Evidence: PMID 12883891, 12856180, 11023036, 1554704, 18021224, 4553030, 793184, 8725559, 8781017, 12739169

2402. HMR_8941, EC 6.2.1.-
   Na+ [extracellular] + stearate [extracellular] => Na+ [cytosol] + stearate [cytosol]
   Genes: SLC27A1 or SLC27A4 or SLC27A3

2403. Uptake of Octadecanoate (N-C18:0), EC 6.2.1.3
   ATP [cytosol] + CoA [cytosol] + stearate [extracellular] => AMP [cytosol] + PPi [cytosol] + stearoyl-CoA [cytosol]
   Evidence: PMID 10518211, 20086080, 12856180

2404. Fatty Acid Intracellular Transport, EC 2.4.99.7
   stearoyl-CoA [cytosol] <=> stearoyl-CoA [peroxisome]

2405. Transport of Stearoyl Coenzyme A from Cytosol to Peroxisomes
   ATP [cytosol] + H2O [cytosol] + stearoyl-CoA [cytosol] => ADP [cytosol] + H+ [cytosol] + Pi [cytosol] + stearoyl-CoA [peroxisome]
   Genes: ABCD1

2406. HMR_9793
   stearidonic acid [lysosome] => stearidonic acid [cytosol]
   Genes: SLC27A5

2407. HMR_0355
   ATP [cytosol] + H2O [cytosol] + stearidonic acid [cytosol] => ADP [cytosol] + H+ [cytosol] + Pi [cytosol] + stearidonic acid [extracellular]
   Genes: ABCA1

2408. HMR_0352
   stearidonic acid [extracellular] => stearidonic acid [cytosol]
   Genes: SLC27A1 or SLC27A4 or ENSMODG00000006483 or FABP5 or FABP6 or FABP1 or CD36 or ENSMODG00000017087 or SLC27A3 or FABP7 or FABP2 or LOC100026824

2409. HMR_9794
   tricosanoic acid [lysosome] => tricosanoic acid [cytosol]

2410. HMR 0329
   ATP [cytosol] + H2O [cytosol] + tricosanoic acid [cytosol] => ADP [cytosol] + H+ [cytosol] + Pi [cytosol] + tricosanoic acid [extracellular]
   Genes: ABCA1

2411. HMR 0326
   tricosanoic acid [extracellular] => tricosanoic acid [cytosol]
   Genes: SLC27A1 or SLC27A4 or ENSMODG00000006483 or FABP5 or FABP6 or FABP1 or CD36 or ENSMODG00000017087 or SLC27A3 or FABP7 or FABP2 or LOC100026824

2412. HMR_9795
   tridecylic acid [lysosome] => tridecylic acid [cytosol]

2413. HMR 0194
   ATP [cytosol] + H2O [cytosol] + tridecylic acid [cytosol] => ADP [cytosol] + H+ [cytosol] + Pi [cytosol] + tridecylic acid [extracellular]
   Genes: ABCA1

2414. HMR 0191
   tridecylic acid [extracellular] => tridecylic acid [cytosol]
   Genes: SLC27A1 or SLC27A4 or ENSMODG00000006483 or FABP5 or FABP6 or FABP1 or CD36 or ENSMODG00000017087 or SLC27A3 or FABP7 or FABP2 or LOC100026824

2415. HMR_9796
   ximenic acid [lysosome] => ximenic acid [cytosol]

2416. HMR 0347
   ATP [cytosol] + H2O [cytosol] + ximenic acid [cytosol] => ADP [cytosol] + H+ [cytosol] + Pi [cytosol] + ximenic acid [extracellular]
   Genes: ABCA1

2417. HMR 0344
   ximenic acid [extracellular] => ximenic acid [cytosol]
   Genes: SLC27A1 or SLC27A4 or ENSMODG00000006483 or FABP5 or FABP6 or FABP1 or CD36 or ENSMODG00000017087 or SLC27A3 or FABP7 or FABP2 or LOC100026824

2418. HMR_0652
   CDP-ethanolamine [cytosol] <=> CDP-ethanolamine [Golgi apparatus]

2419. HMR_0717
   CMP [cytosol] <=> CMP [Golgi apparatus]

2420. HMR_0731
   ceramide pool [cytosol] => ceramide pool [Golgi apparatus]
   Genes: CERT1

2421. HMR_0732
   CoA [cytosol] <=> CoA [Golgi apparatus]

2422. HMR_4892
   H2O [cytosol] <=> H2O [Golgi apparatus]

2423. HMR_4902
   O2 [cytosol] <=> O2 [Golgi apparatus]

2424. HMR 4955
   disialyl-T antigen [Golgi apparatus] => disialyl-T antigen [cytosol]

2425. HMR 7173
   disialyl-T antigen [cytosol] <=> disialyl-T antigen [extracellular]

2426. HMR_6578
   ATP [cytosol] <=> ATP [Golgi apparatus]
   Genes: COPE or COPB1 or COPG1 or COPA or ARCN1 or COPG2 or COPB2

2427. HMR_7201
   Xyl-L-Ser-[protein] [endoplasmic reticulum] => Xyl-L-Ser-[protein] [Golgi apparatus]

2428. HMR 7431
   [protein]-L-serine [cytosol] <=> [protein]-L-serine [Golgi apparatus]

2429. HMR_7435
   UDP-N-acetylglucosamine [cytosol] => UDP-N-acetylglucosamine [Golgi apparatus]

2430. HMR_7434
   UDP-N-acetylglucosamine [cytosol] + UMP [Golgi apparatus] <=> UDP-N-acetylglucosamine [Golgi apparatus] + UMP [cytosol]
   Genes: SLC35D2

2431. HMR 7715
   UMP [cytosol] <=> UMP [lysosome]

2432. HMR_0917
   UMP [cytosol] => UMP [Golgi apparatus]

2433. HMR_0918
   UDP-galactose [cytosol] + UMP [Golgi apparatus] <=> UDP-galactose [Golgi apparatus] + UMP [cytosol]
   Genes: SLC35D2 or SLC35A3 or SLC35B4

2434. HMR_4125
   UDP-xylose [cytosol] + UMP [Golgi apparatus] <=> UDP-xylose [Golgi apparatus] + UMP [cytosol]
   Genes: SLC35B4

2435. HMR_7204
   UDP-glucuronate [cytosol] + UMP [Golgi apparatus] <=> UDP-glucuronate [Golgi apparatus] + UMP [cytosol]

2436. HMR_7433
   UDP-N-acetyl-D-galactosamine [cytosol] + UMP [Golgi apparatus] <=> UDP-N-acetyl-D-galactosamine [Golgi apparatus] + UMP [cytosol]
   Genes: SLC35A2

2437. HMR_8857
   UDP-glucose [cytosol] + UMP [Golgi apparatus] <=> UDP-glucose [Golgi apparatus] + UMP [cytosol]
   Genes: SLC35D2 or SLC35A3 or SLC35B4